# Tryptophan metabolism - Streptomyces nojiriensis
KEGG pathway snf00380
Organism: Streptomyces nojiriensis (Prokaryotes > Bacteria > Actinomycetota > Streptomyces)
The steps and any description are KEGG's general ones. This genome's genes are matched to them by orthology.
Only part of this genome's gene assignments is listed here.
Class: Metabolism > Amino acid metabolism

Reactions
  L-Tryptophan => L-Formylkynurenine. L-Tryptophan + Oxygen <=> L-Formylkynurenine (R00678, EC 1.13.11.11). Catalysed by tryptophan 2,3-dioxygenase: kynA (JYK04_04674).
  3-Hydroxy-L-kynurenine => 3-Hydroxyanthranilate. 3-Hydroxy-L-kynurenine + H2O <=> 3-Hydroxyanthranilate + L-Alanine (R02668, EC 3.7.1.3). Catalysed by kynureninase: kynU (JYK04_04675).
  3-Hydroxyanthranilate => Cinnavalininate. 2 3-Hydroxyanthranilate + 4 Oxygen <=> Cinnavalininate + 2 Superoxide + 2 Hydrogen peroxide + 2 H+ (R02670, EC 1.11.1.21, 1.11.1.6). Catalysed by catalase: katE (JYK04_00851), bca_1 (JYK04_05572), bca_2 (JYK04_06641); catalase-peroxidase: katG (JYK04_08003).
  Indole-3-acetaldehyde => Indole-3-acetate. Indole-3-acetaldehyde + NAD+ + H2O <=> Indole-3-acetate + NADH + H+ (R02678, EC 1.2.1.3). Catalysed by aldehyde dehydrogenase (NAD+): ald_1 (JYK04_01550), ald_2 (JYK04_02367), geoB (JYK04_03030), yfmT (JYK04_04802), aldA (JYK04_05284).
  (Indol-3-yl)acetamide => Indole-3-acetate. (Indol-3-yl)acetamide + H2O <=> Indole-3-acetate + Ammonia (R03096, EC 3.5.1.4). Catalysed by amidase: nylA (JYK04_00178), amiB2 (JYK04_01149), amiC_1 (JYK04_01661), amiA2 (JYK04_07192), aam (JYK04_07463).
  3-Indoleacetonitrile => Indole-3-acetate. 3-Indoleacetonitrile + 2 H2O <=> Indole-3-acetate + Ammonia (R03093, EC 3.5.5.1). Catalysed by nitrilase: nitA (JYK04_01134).
  L-Formylkynurenine => Formylanthranilate. L-Formylkynurenine + H2O <=> Formylanthranilate + L-Alanine (R03936, EC 3.7.1.3). Catalysed by kynureninase: kynU.
  L-Kynurenine => Anthranilate. L-Kynurenine + H2O <=> Anthranilate + L-Alanine (R00987, EC 3.7.1.3). Catalysed by kynureninase: kynU.
  3-Hydroxykynurenamine => 4,8-Dihydroxyquinoline. 3-Hydroxykynurenamine + Oxygen <=> 4,8-Dihydroxyquinoline + Ammonia + Hydrogen peroxide (R04907, EC 1.4.3.4). Catalysed by monoamine oxidase: rebO (JYK04_06974).
  2-Oxoadipate => Glutaryl-CoA. 2-Oxoadipate + CoA + NAD+ <=> Glutaryl-CoA + CO2 + NADH + H+ (R01933, EC 1.2.1.-). Catalysed by dihydrolipoyl dehydrogenase: pdhD (JYK04_02863), lpd (JYK04_06472).
  Glutaryl-CoA => Crotonoyl-CoA. Glutaryl-CoA + Electron-transferring flavoprotein <=> Crotonoyl-CoA + Reduced electron-transferring flavoprotein + CO2 (R02488, EC 1.3.8.6). Catalysed by glutaryl-CoA dehydrogenase: mmgC_2 (JYK04_02410).
  Crotonoyl-CoA => (S)-3-Hydroxybutanoyl-CoA. (S)-3-Hydroxybutanoyl-CoA <=> Crotonoyl-CoA + H2O (R03026, EC 4.2.1.17). Catalysed by enoyl-CoA hydratase: echA8_3 (JYK04_05843), echA8_5 (JYK04_07653); 3-hydroxyacyl-CoA dehydrogenase / enoyl-CoA hydratase / 3-hydroxybutyryl-CoA epimerase: fadJ_2 (JYK04_06853).
  (S)-3-Hydroxybutanoyl-CoA => Acetoacetyl-CoA. (S)-3-Hydroxybutanoyl-CoA + NAD+ <=> Acetoacetyl-CoA + NADH + H+ (R01975, EC 1.1.1.35). Catalysed by 3-hydroxyacyl-CoA dehydrogenase / enoyl-CoA hydratase / 3-hydroxybutyryl-CoA epimerase: fadJ_2.
  Acetoacetyl-CoA => Acetyl-CoA. 2 Acetyl-CoA <=> CoA + Acetoacetyl-CoA (R00238, EC 2.3.1.16, 2.3.1.9). Catalysed by acetyl-CoA C-acetyltransferase: JYK04_01252, fadA5_1 (JYK04_02675), fadA5_2 (JYK04_03038), thlA (JYK04_03652), JYK04_05777, fadA (JYK04_06852).
  5-Hydroxykynurenamine => 4,6-Dihydroxyquinoline. 5-Hydroxykynurenamine + H2O + Oxygen <=> 4,6-Dihydroxyquinoline + Ammonia + Hydrogen peroxide + H2O (R04908, EC 1.4.3.4). Catalysed by monoamine oxidase: rebO.
  Serotonin => 5-Hydroxyindoleacetaldehyde. Serotonin + H2O + Oxygen <=> 5-Hydroxyindoleacetaldehyde + Ammonia + Hydrogen peroxide (R02908, EC 1.4.3.4). Catalysed by monoamine oxidase: rebO.
  5-Hydroxyindoleacetaldehyde => 5-Hydroxyindoleacetate. 5-Hydroxyindoleacetaldehyde + NAD+ + H2O <=> 5-Hydroxyindoleacetate + H+ + NADH (R04903, EC 1.2.1.3). Catalysed by aldehyde dehydrogenase (NAD+): ald_1, ald_2, geoB, yfmT, aldA.
  Tryptamine => Indole-3-acetaldehyde. Tryptamine + H2O + Oxygen <=> Indole-3-acetaldehyde + Ammonia + Hydrogen peroxide (R02173, EC 1.4.3.4). Catalysed by monoamine oxidase: rebO.
